Cofactor and Prosthetic Group Biosynthesis in Tepidanaerobacter acetatoxydans Re1
Subsystem of EMBL GEMs Tepidanaerobacter acetatoxydans Re1, a genome-scale metabolic model of Tepidanaerobacter acetatoxydans Re1. It holds 84 reactions and 52 genes.
The model file names no subsystems; reactions are grouped by the subsystem or pathway that their identifiers have in BiGG, VMH, KEGG or MetaCyc, so a group may be only a fragment of its pathway.

- 4-amino-4-deoxychorismate → 4-Aminobenzoate + H+ + Pyruvate in the cytosol. 4-aminobenzoate synthase (EC 4.1.3.38), encoded by WP_013778492.1.
- Glyceraldehyde 3-phosphate + H+ + Pyruvate → CO2 + 1-deoxy-D-xylulose 5-phosphate in the cytosol. 1-deoxy-D-xylulose 5-phosphate synthase (EC 2.2.1.7), no gene assigned.
- 1-deoxy-D-xylulose 5-phosphate + H+ + NADPH → 2-C-methyl-D-erythritol 4-phosphate + NADP+ in the cytosol. 1-deoxy-D-xylulose reductoisomerase (EC 1.1.1.267), no gene assigned.
- 2-C-methyl-D-erythritol 4-phosphate + CTP + H+ → 4-(cytidine 5'-diphospho)-2-C-methyl-D-erythritol + Diphosphate in the cytosol. 2-C-methyl-D-erythritol 4-phosphate cytidylyltransferase (EC 2.7.7.60), encoded by WP_013779216.1.
- 4-(cytidine 5'-diphospho)-2-C-methyl-D-erythritol + ATP → 2-phospho-4-(cytidine 5'-diphospho)-2-C-methyl-D-erythritol + ADP + H+ in the cytosol. 4-(cytidine 5'-diphospho)-2-C-methyl-D-erythritol kinase (EC 2.7.1.148), encoded by WP_013777221.1.
- 2-phospho-4-(cytidine 5'-diphospho)-2-C-methyl-D-erythritol → 2-C-methyl-D-erythritol 2,4-cyclodiphosphate + CMP in the cytosol. 2-C-methyl-D-erythritol 2,4-cyclodiphosphate synthase (EC 4.6.1.12), encoded by WP_013779215.1.
- 2-C-methyl-D-erythritol 2,4-cyclodiphosphate + NADH → 1-hydroxy-2-methyl-2-(E)-butenyl 4-diphosphate + H2O + NAD+ in the cytosol. 2C-methyl-D-erythritol 2,4 cyclodiphosphate dehydratase, encoded by WP_013778331.1.
- H+ + 1-hydroxy-2-methyl-2-(E)-butenyl 4-diphosphate + NADH → Dimethylallyl diphosphate + H2O + NAD+ in the cytosol. 1-hydroxy-2-methyl-2-(E)-butenyl 4-diphosphate reductase (dmpp) (EC 1.17.1.2), encoded by WP_013778411.1.
- Dimethylallyl diphosphate + Isopentenyl diphosphate → Geranyl diphosphate + Diphosphate in the cytosol. Dimethylallyltranstransferase (EC 2.5.1.1), encoded by WP_015295399.1.
- Geranyl diphosphate + Isopentenyl diphosphate → Farnesyl diphosphate + Diphosphate in the cytosol. Geranyltranstransferase (EC 2.5.1.10), encoded by WP_015295399.1.
- Farnesyl diphosphate + 5 Isopentenyl diphosphate → All-trans-Octaprenyl diphosphate + 5 Diphosphate in the cytosol. Octaprenyl pyrophosphate synthase (EC 2.5.1.90), no gene assigned.
- 1,4-Dihydroxy-2-naphthoate + H+ + All-trans-Octaprenyl diphosphate → 2-Demethylmenaquinol 8 + CO2 + Diphosphate in the cytosol. 1,4-dihydroxy-2-naphthoate octaprenyltransferase (EC 2.5.1.74), no gene assigned.
- 2-Demethylmenaquinol 8 + S-Adenosyl-L-methionine → S-Adenosyl-L-homocysteine + H+ + Menaquinol 8 in the cytosol. S-adenosylmethione:2-demthylmenaquinole methyltransferase (menaquinone 8) (EC 2.1.1.163), encoded by WP_013777455.1.
- Farnesyl diphosphate + 8 Isopentenyl diphosphate → 8 Diphosphate + Undecaprenyl diphosphate in the cytosol. Undecaprenyl diphosphate synthase (EC 2.5.1, 2.5.1.31, 2.5.1.), encoded by WP_013778327.1.
- Isopentenyl diphosphate ⇌ Dimethylallyl diphosphate in the cytosol. Isopentenyl-diphosphate D-isomerase (EC 5.3.3.2), encoded by WP_013778410.1.
- H+ + 1-hydroxy-2-methyl-2-(E)-butenyl 4-diphosphate + NADH → H2O + Isopentenyl diphosphate + NAD+ in the cytosol. 1-hydroxy-2-methyl-2-(E)-butenyl 4-diphosphate reductase (ipdp) (EC 1.17.1.2), encoded by WP_013778411.1.
- 1-deoxy-D-xylulose 5-phosphate + NAD+ + O-Phospho-4-hydroxy-L-threonine → CO2 + H+ + 2 H2O + NADH + Pyridoxine 5'-phosphate + Phosphate in the cytosol. Pyridoxine 5'-phosphate synthase, encoded by WP_013778619.1.
- O2 + Pyridoxine 5'-phosphate → Hydrogen peroxide + Pyridoxal 5'-phosphate in the cytosol. Pyridoxine 5'-phosphate oxidase (EC 1.4.3.5), encoded by WP_013777603.1.
- D-Alanine + Pyridoxal 5'-phosphate → Pyridoxamine 5'-phosphate + Pyruvate in the cytosol. D-alanine transaminase, encoded by WP_013779154.1.
- H2O + O2 + Pyridoxamine 5'-phosphate → Hydrogen peroxide + Ammonium + Pyridoxal 5'-phosphate in the cytosol. Pyridoxamine 5'-phosphate oxidase (EC 1.4.3.5), encoded by WP_013777603.1.
- L-Alanine + Pyridoxal 5'-phosphate → Pyridoxamine 5'-phosphate + Pyruvate in the cytosol. Alanine transaminase, encoded by WP_013779154.1.
- H2O + Pyridoxal 5'-phosphate → Phosphate + Pyridoxal in the cytosol. Pyridoxal 5-phosphate phosphatase (EC 3.1.3.74), encoded by WP_013777695.1 or WP_013779082.1.
- ATP + Pyridoxal → ADP + H+ + Pyridoxal 5'-phosphate in the cytosol. Pyridoxal kinase (EC 2.7.1.35), no gene assigned.
- H2O + Pyridoxine 5'-phosphate → Phosphate + Pyridoxine in the cytosol. Pyridoxine 5-phosphate phosphatase (EC 3.1.3.74), encoded by WP_013779082.1.
- ATP + L-Cysteine + 1-deoxy-D-xylulose 5-phosphate + L-Tyrosine → 4-Methyl-5-(2-phosphoethyl)-thiazole + L-Alanine + AMP + CO2 + H+ + H2O + Diphosphate + 4-Hydroxy-benzyl alcohol in the cytosol. Thiazole phosphate synthesis, encoded by WP_013778994.1 or (WP_013778503.1 and WP_013778661.1).
- 2-Methyl-4-amino-5-hydroxymethylpyrimidine diphosphate + 4-Methyl-5-(2-phosphoethyl)-thiazole + H+ → Diphosphate + Thiamin monophosphate in the cytosol. Thiamine-phosphate diphosphorylase (EC 2.5.1.3), no gene assigned.
- ATP + Thiamin monophosphate → ADP + Thiamine diphosphate in the cytosol. Thiamine-phosphate kinase (EC 2.7.4.16), no gene assigned.
- 5-amino-1-(5-phospho-D-ribosyl)imidazole + H2O → 4-Amino-2-methyl-5-phosphomethylpyrimidine + 2 Formate + 4 H+ in the cytosol. 4-amino-2-methyl-5-phosphomethylpyrimidine synthetase, no gene assigned.
- 4-Amino-2-methyl-5-phosphomethylpyrimidine + ATP → 2-Methyl-4-amino-5-hydroxymethylpyrimidine diphosphate + ADP in the cytosol. Phosphomethylpyrimidine kinase (EC 2.7.4.7), no gene assigned.
- 5-amino-1-(5-phospho-D-ribosyl)imidazole + H2O + NAD+ → 4-Amino-2-methyl-5-phosphomethylpyrimidine + 2 Formate + 3 H+ + NADH in the cytosol. 4-amino-2-methyl-5-phosphomethylpyrimidine synthetase, no gene assigned.
- L-Aspartate + H+ → Beta-Alanine + CO2 in the cytosol. Aspartate 1-decarboxylase (EC 4.1.1.15), no gene assigned.
- Beta-Alanine + ATP + (R)-Pantoate → AMP + H+ + (R)-Pantothenate + Diphosphate in the cytosol. Pantothenate synthase (EC 6.3.2.1), no gene assigned.
- ATP + (R)-Pantothenate → D-4'-Phosphopantothenate + ADP + H+ in the cytosol. Pantothenate kinase (EC 2.7.1.33), encoded by WP_013779174.1.
- L-Aspartate + Ubiquinone-8 → H+ + Iminoaspartate + Ubiquinol-8 in the cytosol. L-aspartate oxidase, encoded by WP_013777533.1.
- Dihydroxyacetone phosphate + Iminoaspartate → 2 H2O + Phosphate + Quinolinate in the cytosol. Quinolinate synthase (EC 2.5.1.72), no gene assigned.
- 2 H+ + 5-Phospho-alpha-D-ribose 1-diphosphate + Quinolinate → CO2 + Nicotinate D-ribonucleotide + Diphosphate in the cytosol. Nicotinate-nucleotide diphosphorylase (carboxylating) (EC 2.4.2.19), no gene assigned.
- L-Aspartate + Menaquinone 8 → H+ + Iminoaspartate + Menaquinol 8 in the cytosol. L-aspartate oxidase, encoded by WP_013777533.1.
- L-Aspartate + Fumarate → H+ + Iminoaspartate + Succinate in the cytosol. L-aspartate oxidase (EC 1.5.99), encoded by WP_013777533.1.
- L-Aspartate + O2 → H+ + Hydrogen peroxide + Iminoaspartate in the cytosol. L-aspartate oxidase (EC 1.4.3.16), encoded by WP_013777533.1.
- Dethiobiotin + 2 Sulfur ⇌ Biotin + Hydrogen sulfide in the cytosol. Biotin synthase (EC 2.8.1.6), encoded by WP_013777358.1.
- D-Ribulose 5-phosphate → 3,4-dihydroxy-2-butanone 4-phosphate + Formate + H+ in the cytosol. 3,4-Dihydroxy-2-butanone-4-phosphate synthase (EC 4.1.99.12), encoded by WP_013778901.1.
- 4-(1-D-Ribitylamino)-5-aminouracil + 3,4-dihydroxy-2-butanone 4-phosphate → 6,7-Dimethyl-8-(1-D-ribityl)lumazine + 2 H2O + Phosphate in the cytosol. Riboflavin synthase (EC 2.5.1.78), encoded by WP_013778900.1 or WP_013778902.1 or (WP_013778900.1 and WP_013778902.1).
- 2 6,7-Dimethyl-8-(1-D-ribityl)lumazine → 4-(1-D-Ribitylamino)-5-aminouracil + Riboflavin in the cytosol. Riboflavin synthase (EC 2.5.1.9), encoded by WP_013778900.1 or WP_013778902.1 or (WP_013778900.1 and WP_013778902.1).
- ATP + Riboflavin → ADP + FMN + H+ in the cytosol. Riboflavin kinase (EC 2.7.1.26), encoded by WP_013778343.1.
- ATP + FMN + H+ → FAD + Diphosphate in the cytosol. FMN adenylyltransferase (EC 2.7.7.2), encoded by WP_013778343.1.
- FMN + H+ + NADH → Reduced FMN + NAD+ in the cytosol. FMN reductase (EC 1.5.1.42), encoded by WP_013778851.1.
- ATP + Dihydropteroate + L-Glutamate → ADP + 7,8-Dihydrofolate + H+ + Phosphate in the cytosol. Dihydrofolate synthase (EC 6.3.2.17), encoded by WP_013777662.1 or WP_013778568.1.
- 7,8-Dihydrofolate + H+ + NADPH ⇌ NADP+ + 5,6,7,8-Tetrahydrofolate in the cytosol. Dihydrofolate reductase (EC 1.5.1.3), no gene assigned.
- D-Erythrose 4-phosphate + H2O + NAD+ ⇌ 4-Phospho-D-erythronate + 2 H+ + NADH in the cytosol. Erythrose 4-phosphate dehydrogenase (EC 1.2.1.72), encoded by WP_013779027.1.
- 4-Phospho-D-erythronate + NAD+ ⇌ H+ + NADH + 2-Oxo-3-hydroxy-4-phosphobutanoate in the cytosol. Erythronate 4-phosphate (4per) dehydrogenase (EC 1.1.1.290), no gene assigned.
- L-Glutamate + 2-Oxo-3-hydroxy-4-phosphobutanoate ⇌ 2-Oxoglutarate + O-Phospho-4-hydroxy-L-threonine in the cytosol. O-Phospho-4-hydroxy-L-threonine:2-oxoglutarate aminotransferase (EC 2.6.1.52), encoded by WP_013777285.1.
- Oxidized glutathione + H+ + NADPH ⇌ 2 Reduced glutathione + NADP+ in the cytosol. Glutathione oxidoreductase (EC 1.8.1.7), no gene assigned.
- GTP + H2O → 2-Amino-4-hydroxy-6-(erythro-1,2,3-trihydroxypropyl)dihydropteridine triphosphate + Formate + H+ in the cytosol. GTP cyclohydrolase I (EC 3.5.4.16), encoded by WP_048894714.1.
- 2-Amino-4-hydroxy-6-(erythro-1,2,3-trihydroxypropyl)dihydropteridine triphosphate + H2O → Dihydroneopterin monophosphate + H+ + Diphosphate in the cytosol. Dihydroneopterin triphosphate pyrophosphatase (EC 3.6.1.67), encoded by WP_013779522.1.
- Dihydroneopterin monophosphate + H2O → Dihydroneopterin + Phosphate in the cytosol. Dihydroneopterin monophosphate dephosphorylase (EC 3.6.1.-), encoded by WP_013779522.1.
- GTP + 3 H2O → 2,5-Diamino-6-(ribosylamino)-4-(3H)-pyrimidinone 5'-phosphate + Formate + 2 H+ + Diphosphate in the cytosol. GTP cyclohydrolase II (25drapp) (EC 3.5.4.25), encoded by WP_013778901.1.
- 2,5-Diamino-6-(ribosylamino)-4-(3H)-pyrimidinone 5'-phosphate + H+ + H2O → 5-Amino-6-(5'-phosphoribosylamino)uracil + Ammonium in the cytosol. Diaminohydroxyphosphoribosylaminopryrimidine deaminase (25drapp) (EC 3.5.4.26), encoded by WP_013778903.1.
- 5-Amino-6-(5'-phosphoribosylamino)uracil + H+ + NADPH → 5-Amino-6-(5'-phosphoribitylamino)uracil + NADP+ in the cytosol. 5-amino-6-(5-phosphoribosylamino)uracil reductase (EC 1.1.1.193), encoded by WP_013778903.1 or (WP_013778900.1 and WP_013778902.1).
- 5-Amino-6-(5'-phosphoribitylamino)uracil + H2O → 4-(1-D-Ribitylamino)-5-aminouracil + Phosphate in the cytosol. Pyrimidine phosphatase (EC 3.1.3.-), encoded by WP_013778900.1 and WP_013778902.1.
- ATP + GTP → AMP + Guanosine 3'-diphosphate 5'-triphosphate + H+ in the cytosol. GTP diphosphokinase (EC 2.7.6.5), encoded by WP_081460137.1.
- Guanosine 3'-diphosphate 5'-triphosphate + H2O → GTP + Diphosphate in the cytosol. Guanosine 3'-diphosphate 5'-triphosphate 3'-diphosphatase (EC 3.1.7.2), no gene assigned.
- 3-Methyl-2-oxobutanoate + H2O + 5,10-Methylenetetrahydrofolate → 2-Dehydropantoate + 5,6,7,8-Tetrahydrofolate in the cytosol. 3-methyl-2-oxobutanoate hydroxymethyltransferase (EC 2.1.2.11), no gene assigned.
- 2-Dehydropantoate + H+ + NADPH → NADP+ + (R)-Pantoate in the cytosol. 2-dehydropantoate 2-reductase (EC 1.1.1.169), encoded by WP_013778991.1.
- H2O + NAD+ → AMP + 2 H+ + NMN in the cytosol. NAD diphosphatase (EC 3.6.1.9), encoded by WP_013777724.1.
- ATP + NAD+ → ADP + H+ + NADP+ in the cytosol. NAD kinase (EC 2.7.1.23), encoded by WP_013778458.1.
- H2O + NAD+ → ADPribose + H+ + Nicotinamide in the cytosol. NAD nucleosidase (EC 3.5.1.-), no gene assigned.
- H2O + Nicotinamide → Nicotinate + Ammonium in the cytosol. Nicotinamidase (EC 3.5.1.19), encoded by WP_013778665.1.
- ATP + H2O + Nicotinate + 5-Phospho-alpha-D-ribose 1-diphosphate → ADP + Nicotinate D-ribonucleotide + Phosphate + Diphosphate in the cytosol. Nicotinic acid mononucleotide pyrophosphorylase (EC 6.3.4.21), encoded by WP_013778670.1.
- ATP + Deamino-NAD+ + Ammonium → AMP + H+ + NAD+ + Diphosphate in the cytosol. NAD synthase (nh3) (EC 6.3.1.5), encoded by WP_013778238.1.
- O-Succinylbenzoyl-CoA → CoA + 1,4-Dihydroxy-2-naphthoate in the cytosol. Naphthoate synthase (EC 4.1.3.36), no gene assigned.
- N-((R)-4-Phosphopantothenoyl)-L-cysteine + H+ → CO2 + Pantetheine 4'-phosphate in the cytosol. Phosphopantothenoylcysteine decarboxylase (EC 4.1.1.36), encoded by WP_013778539.1.
- ATP + H+ + Pantetheine 4'-phosphate → Dephospho-CoA + Diphosphate in the cytosol. Pantetheine-phosphate adenylyltransferase (EC 2.7.7.3), encoded by WP_013778522.1 or WP_013779322.1.
- ATP + Dephospho-CoA → ADP + CoA + H+ in the cytosol. Dephospho-CoA kinase (EC 2.7.1.24), encoded by WP_013778673.1.
- 2 [4Fe-4S] iron-sulfur cluster + 2 H+ + Hydrogen peroxide → 2 [3Fe-4S] damaged iron-sulfur cluster + 2 Fe3+ + 2 H2O in the cytosol. Iron-sulfur cluster damage (peroxide, spontaneous), spontaneous (no gene).
- [3Fe-4S] damaged iron-sulfur cluster + Fe2+ → [4Fe-4S] iron-sulfur cluster in the cytosol. Iron-sulfur cluster repair, no gene assigned.
- L-Glutamate 1-semialdehyde ⇌ 5-Amino-4-oxopentanoate in the cytosol. Glutamate-1-semialdehyde aminotransferase (EC 5.4.3.8), encoded by WP_013777587.1.
- 2 5-Amino-4-oxopentanoate → H+ + 2 H2O + Porphobilinogen in the cytosol. Porphobilinogen synthase (EC 4.2.1.24), encoded by WP_013777585.1.
- H2O + 4 Porphobilinogen → Hydroxymethylbilane + 4 Ammonium in the cytosol. Hydroxymethylbilane synthase (EC 4.3.1.8), encoded by WP_013777583.1.
- Hydroxymethylbilane → H2O + Uroporphyrinogen III in the cytosol. Uroporphyrinogen-III synthase (EC 4.2.1.75), encoded by WP_013777584.1.
- 2 S-Adenosyl-L-methionine + Uroporphyrinogen III → 2 S-Adenosyl-L-homocysteine + Dihydrosirohydrochlorin + H+ in the cytosol. Uroporphyrinogen methyltransferase (EC 2.1.1.107), encoded by WP_013777584.1 or WP_013777586.1.
- Dihydrosirohydrochlorin + NAD+ → H+ + NADH + Sirohydrochlorin in the cytosol. Sirohydrochlorin dehydrogenase (NAD) (EC 1.3.1.76), encoded by WP_013777586.1.
- Fe2+ + Sirohydrochlorin → 3 H+ + Siroheme in the cytosol. Sirohydrochlorin ferrochelatase (EC 4.99.1.4), encoded by WP_013777586.1.
- L-Glutamyl-tRNA(Glu) + H+ + NADPH → L-Glutamate 1-semialdehyde + NADP+ + TRNA (Glu) in the cytosol. Glutamyl-tRNA reductase (EC 1.2.1.70), encoded by WP_013777582.1 or WP_013779169.1.
- ATP + L-Glutamate + TRNA (Glu) → AMP + L-Glutamyl-tRNA(Glu) + Diphosphate in the cytosol. Glutamyl-tRNA synthetase (EC 6.1.1.24), encoded by WP_013778743.1.